# Amino acid metabolism > biosynthesis

Organism: Trifolium pratense
Source: MapMan bin assignment (PLAZA 5.0)

Amino acid metabolism > biosynthesis > glutamate family (37):
- TPR.G10177
- TPR.G10324
- TPR.G11154
- TPR.G11612
- TPR.G11735
- TPR.G11806
- TPR.G11913
- TPR.G12308
- TPR.G13303
- TPR.G13537
- TPR.G14865
- TPR.G16346
- TPR.G16758
- TPR.G17887
- TPR.G18713
- TPR.G18883
- TPR.G20180
- TPR.G21854
- TPR.G26144
- TPR.G26361
- TPR.G26467
- TPR.G26667
- TPR.G27326
- TPR.G28015
- TPR.G30011
- TPR.G32122
- TPR.G32188
- TPR.G33794
- TPR.G34563
- TPR.G3506
- TPR.G36715
- TPR.G36763
- TPR.G38744
- TPR.G39866
- TPR.G5464
- TPR.G6303
- TPR.G9312

Amino acid metabolism > biosynthesis > aspartate family (62):
- TPR.G22338
- TPR.G34814
- TPR.G14245
- TPR.G19078
- TPR.G21333
- TPR.G11574
- TPR.G21324
- TPR.G38481
- TPR.G2026
- TPR.G34801
- TPR.G27814
- TPR.G30214
- TPR.G9791
- TPR.G20568
- TPR.G21455
- TPR.G27860
- TPR.G7973
- TPR.G16630
- TPR.G5084
- TPR.G36762
- TPR.G19271
- TPR.G26087
- TPR.G26124
- TPR.G21332
- TPR.G3238
- TPR.G1217
- TPR.G8810
- TPR.G2015
- TPR.G27961
- TPR.G22093
- TPR.G14204
- TPR.G24891
- TPR.G3239
- TPR.G26912
- TPR.G33603
- TPR.G17479
- TPR.G5956
- TPR.G20565
- TPR.G17482
- TPR.G24319
- TPR.G3764
- TPR.G18636
- TPR.G17849
- TPR.G30672
- TPR.G22333
- TPR.G17874
- TPR.G6603
- TPR.G30756
- TPR.G11916
- TPR.G5068
- TPR.G29960
- TPR.G6794
- TPR.G9441
- TPR.G36674
- TPR.G8487
- TPR.G10514
- TPR.G29878
- TPR.G17473
- TPR.G19354
- TPR.G37915
- TPR.G3515
- TPR.G29022

Amino acid metabolism > biosynthesis > pyruvate family (17):
- TPR.G30672
- TPR.G19151
- TPR.G23961
- TPR.G22333
- TPR.G14204
- TPR.G10415
- TPR.G30214
- TPR.G11574
- TPR.G36762
- TPR.G16630
- TPR.G8711
- TPR.G6794
- TPR.G14245
- TPR.G10893
- TPR.G27860
- TPR.G18564
- TPR.G16048

Amino acid metabolism > biosynthesis > serine family (16):
TPR.G8597 TPR.G25378 TPR.G28540 TPR.G2077 TPR.G38707 TPR.G12221 TPR.G18309 TPR.G23552 TPR.G25139 TPR.G38055 TPR.G1097 TPR.G25131 TPR.G5546 TPR.G32959 TPR.G11153 TPR.G13871

Amino acid metabolism > biosynthesis > shikimate family (31):
- TPR.G34556
- TPR.G20196
- TPR.G29305
- TPR.G35648
- TPR.G2560
- TPR.G25222
- TPR.G2157
- TPR.G2181
- TPR.G10542
- TPR.G22410
- TPR.G23239
- TPR.G13563
- TPR.G1851
- TPR.G38891
- TPR.G6592
- TPR.G36708
- TPR.G4227
- TPR.G26176
- TPR.G32419
- TPR.G16568
- TPR.G11210
- TPR.G19110
- TPR.G32395
- TPR.G36998
- TPR.G32810
- TPR.G1904
- TPR.G4020
- TPR.G31328
- TPR.G8006
- TPR.G15598
- TPR.G30431

Identifier: 4.1
Parent bin: Amino acid metabolism
Child terms with annotated genes: Amino acid metabolism > biosynthesis > glutamate family (37); Amino acid metabolism > biosynthesis > aspartate family (62); Amino acid metabolism > biosynthesis > pyruvate family (17); Amino acid metabolism > biosynthesis > serine family (16); Amino acid metabolism > biosynthesis > shikimate family (31)
